Thymidylate biosynthesis in Melioribacter roseus P3M-2

Genome GCF_000279145.1 (Other_Bacteria); 5 of 7 orthologous groups present.

- NrdD, Anaerobic ribonucleoside-triphosphate reductase (COG1328; EC 1.1.98.6): MROS_RS04950 (WP_014855634.1, 447 aa)
- Dcd, dCTP deaminase (COG0717; EC 3.5.4.13): MROS_RS14465 (WP_014857475.1, 182 aa)
- Dut, dUTP pyrophosphatase (dUTPase) (COG0756; EC 3.6.1.23): MROS_RS01530 (WP_014854972.1, 151 aa)
- ThyX, Thymidylate synthase, FAD-dependent (COG1351; EC 2.1.1.148): MROS_RS14020 (WP_014857386.1, 307 aa)
- Tmk, Thymidylate kinase (COG0125; EC 2.7.4.9): MROS_RS09810 (WP_014856565.1, 207 aa)
Not found in this genome: Dut2 (COG4508), ThyA (COG0207)
